Organism: Anthoceros agrestis
Source: MapMan bin assignment (PLAZA 5.0)

Genes assigned to this bin (1):
- AagrBONN_evm.TU.Sc2ySwM_228.5149

MapMan bin: Phytohormone action > signalling peptides > CRP (cysteine-rich-peptide) category > RALF/RALFL-peptide activity > RALF-peptide receptor (CrRLK1L)
Identifier: 11.10.2.4.2
Parent bin: Phytohormone action > signalling peptides > CRP (cysteine-rich-peptide) category > RALF/RALFL-peptide activity
